Organism: Rattus norvegicus (translated from human by orthology)

Regulation collected from pathway and interaction resources:
- A6J4J4 acts on [this gene product] [SPIKE; PMID 17525332]
- Aurkb (Aurora kinase B) acts on [this gene product] [PhosphoSite; PMID 24814515]
- Binding partners, no direction known: A6IK16 [IntAct, Lit-BM-17; PMID 17500595, 23275563, 32814053]

Target: Zfyve19
Identifier: A0A8J8Y9Q4